Organism: Alitibacter langaaensis DSM 22999. Proteins placed by automatic annotation (unreviewed entries).

Sub-pathway: CDP-diacylglycerol from sn-glycerol 3-phosphate
Step 1 of 3: glycerol-3-phosphate 1-O-acyltransferase (EC 2.3.1.15). Genes: plsB (C8D76_104113, A0A2U0T8I9)
  sn-glycerol 3-phosphate + an acyl-CoA = a 1-acyl-sn-glycero-3-phosphate + CoA [RHEA:15325]
Step 2 of 3: 1-acylglycerol-3-phosphate O-acyltransferase (EC 2.3.1.51). Genes: C8D76_102152 (A0A2U0TCV7)
  a 1-acyl-sn-glycero-3-phosphate + an acyl-CoA = a 1,2-diacyl-sn-glycero-3-phosphate + CoA [RHEA:19709]
Step 3 of 3: phosphatidate cytidylyltransferase (EC 2.7.7.41). Genes: C8D76_10178 (A0A2U0TGQ2)
  a 1,2-diacyl-sn-glycero-3-phosphate + CTP + H(+) = a CDP-1,2-diacyl-sn-glycerol + diphosphate [RHEA:16229]

Pathway: CDP-diacylglycerol biosynthesis (phospholipid metabolism) in Alitibacter langaaensis DSM 22999.
